Thiamine diphosphate biosynthesis in Segatella copri

Class: Cofactor biosynthesis. Proteins placed by automatic annotation (unreviewed entries).

Sub-pathway: thiamine phosphate from 4-amino-2-methyl-5-diphosphomethylpyrimidine and 4-methyl-5-(2-phosphoethyl)-thiazole
Step 1 of 1: thiamine phosphate synthase (EC 2.5.1.3). Genes: thiE (F7D20_04845, A0A6A7W9X5)
  2-[(2R,5Z)-2-carboxy-4-methylthiazol-5(2H)-ylidene]ethyl phosphate + 4-amino-2-methyl-5-(diphosphooxymethyl)pyrimidine + 2 H(+) = thiamine phosphate + CO2 + diphosphate [RHEA:47844]
  2-(2-carboxy-4-methylthiazol-5-yl)ethyl phosphate + 4-amino-2-methyl-5-(diphosphooxymethyl)pyrimidine + 2 H(+) = thiamine phosphate + CO2 + diphosphate [RHEA:47848]
  4-methyl-5-(2-phosphooxyethyl)-thiazole + 4-amino-2-methyl-5-(diphosphooxymethyl)pyrimidine + H(+) = thiamine phosphate + diphosphate [RHEA:22328]

Sub-pathway: thiamine diphosphate from thiamine phosphate
Step 1 of 1: thiamine-phosphate kinase (EC 2.7.4.16). Genes: thiL (F7D20_11545, A0A6A7WDV6)
  thiamine phosphate + ATP = thiamine diphosphate + ADP [RHEA:15913]

Not placed at a step:
Member: phosphomethylpyrimidine synthase (EC 4.1.99.17). Genes: thiC (F7D20_04840, A0A6A7W9X4)
  5-amino-1-(5-phospho-beta-D-ribosyl)imidazole + S-adenosyl-L-methionine = 4-amino-2-methyl-5-(phosphooxymethyl)pyrimidine + CO + 5'-deoxyadenosine + formate + L-methionine + 3 H(+) [RHEA:24840]
Member: sulfide-dependent adenosine diphosphate thiazole synthase (EC 2.4.2.59). Genes: thi4 (F7D20_04835, A0A6A7WA49)
  hydrogen sulfide + glycine + NAD(+) = ADP-5-ethyl-4-methylthiazole-2-carboxylate + nicotinamide + 3 H2O + H(+) [RHEA:55704]
